DNA replication in Quadrisphaera granulorum

Class: Genetic information processing. Proteins placed by automatic annotation (unreviewed entries).

Member: ribonucleoside-diphosphate reductase (EC 1.17.4.1). Genes: BXY45_11032 (A0A316A8L6), BXY45_11031 (A0A316A9A2)
  a 2'-deoxyribonucleoside 5'-diphosphate + [thioredoxin]-disulfide + H2O = a ribonucleoside 5'-diphosphate + [thioredoxin]-dithiol [RHEA:23252]
